Cytoskeleton organisation > actin and tubulin folding > Prefoldin co-chaperone complex > component PFD4
Oropetium thomaeum, MapMan bin assignment (PLAZA 5.0)

Identifier: 20.3.2.4
Parent bin: Cytoskeleton organisation > actin and tubulin folding > Prefoldin co-chaperone complex

Genes assigned to this bin (1):
- Ot_Chr4_g08427
